One subsystem of EMBL GEMs Tessaracoccus flavus RP1T, a genome-scale metabolic model of Tessaracoccus flavus RP1T: 7 reactions and 12 genes.
The model file names no subsystems; reactions are grouped by the subsystem or pathway that their identifiers have in BiGG, VMH, KEGG or MetaCyc, so a group may be only a fragment of its pathway.

reaction | equation | compartment | EC | gene rule | PMID
Alanyl aminopeptidase (cys-gly) | Cys-Gly + H2O → L-Cysteine + Glycine | cytosol | 3.4.13.18 | WP_077340699.1 or WP_077342425.1 | -
Sulfate adenyltransferase | ATP + GTP + H2O + Sulfate → Adenosine 5'-phosphosulfate + GDP + Phosphate + Diphosphate | cytosol | 2.7.7.4 | WP_077340474.1 or (WP_077339292.1 and WP_077339294.1) | -
Adenylyl-sulfate kinase | Adenosine 5'-phosphosulfate + ATP → ADP + H+ + 3'-Phosphoadenylyl sulfate | cytosol | 2.7.1.25 | WP_077343976.1 or (WP_077339292.1 and WP_077339294.1) | -
Phosphoadenylyl-sulfate reductase (thioredoxin) | 3'-Phosphoadenylyl sulfate + Reduced thioredoxin → 2 H+ + Adenosine 3',5'-bisphosphate + Sulfite + Oxidized thioredoxin | cytosol | 1.8.4.8 | WP_077339956.1 or WP_077343908.1 | -
3',5'-bisphosphate nucleotidase | H2O + Adenosine 3',5'-bisphosphate → AMP + Phosphate | cytosol | 3.1.3.7 | - | -
Serine O-acetyltransferase | Acetyl-CoA + L-Serine ⇌ O-Acetyl-L-serine + CoA | cytosol | 2.3.1.30 | WP_077341000.1 or WP_077342915.1 | -
Cysteine synthase | O-Acetyl-L-serine + Hydrogen sulfide → Acetate + L-Cysteine + H+ | cytosol | 2.5.1.65 | WP_077341561.1 or WP_077342767.1 | -

Genes: WP_077343976.1, WP_077339292.1, WP_077339294.1, WP_077340699.1, WP_077342425.1, WP_077341561.1, WP_077342767.1, WP_077339956.1, WP_077343908.1, WP_077340474.1, WP_077341000.1, WP_077342915.1

Subsystem: Cysteine Metabolism